DTTP biosynthesis in Halospina denitrificans

Class: Pyrimidine metabolism. Proteins placed by automatic annotation (unreviewed entries).

Member: thymidylate synthase (EC 2.1.1.45). Genes: thyA (DES49_2822, A0A4R7JMD9)
  dUMP + (6R)-5,10-methylene-5,6,7,8-tetrahydrofolate = 7,8-dihydrofolate + dTMP [RHEA:12104]
